L-proline biosynthesis in Prochlorococcus marinus str. MIT 9303

Class: Amino-acid biosynthesis. Proteins placed by automatic annotation (unreviewed entries).

Sub-pathway: L-glutamate 5-semialdehyde from L-glutamate
Step 1 of 2: glutamate 5-kinase (EC 2.7.2.11). Genes: proB (P9303_17361, A2CAG8)
  L-glutamate + ATP = L-glutamyl 5-phosphate + ADP [RHEA:14877]

Sub-pathway: L-proline from L-glutamate 5-semialdehyde
Step 1 of 1: pyrroline-5-carboxylate reductase (EC 1.5.1.2). Genes: proC (P9303_21461, A2CBM1)
  L-proline + NAD(+) = (S)-1-pyrroline-5-carboxylate + NADH + 2 H(+) [RHEA:14105]
  L-proline + NADP(+) = (S)-1-pyrroline-5-carboxylate + NADPH + 2 H(+) [RHEA:14109]
